L-glutamate degradation via mesaconate pathway in Aspergillus thermomutatus

Class: Amino-acid degradation. Proteins placed by automatic annotation (unreviewed entries).

Sub-pathway: acetate and pyruvate from L-glutamate
Step 2 of 4: methylaspartate ammonia-lyase (EC 4.3.1.2). Genes: CDV56_108897 (A0A397HZZ4)
  (2S,3S)-3-methyl-L-aspartate = mesaconate + NH4(+) [RHEA:12829]
